MapMan bin: Protein modification > phosphorylation > protein serine/threonine phosphatase superfamily > PPP Fe-Zn-dependent phosphatase families > PP2A-class  phosphatase complexes > regulatory component B1
Species: Prasinoderma coloniale
Database: MapMan bin assignment (PLAZA 5.0)
Identifier: 18.4.25.1.2.3
Parent bin: Protein modification > phosphorylation > protein serine/threonine phosphatase superfamily > PPP Fe-Zn-dependent phosphatase families > PP2A-class  phosphatase complexes

Genes assigned to this bin (1):
- PRCOL_00003144
